L-leucine biosynthesis in Blastococcus saxobsidens DD2

Class: Amino-acid biosynthesis. Proteins placed by automatic annotation (unreviewed entries).

Sub-pathway: L-leucine from 3-methyl-2-oxobutanoate
Step 1 of 4: 2-isopropylmalate synthase (EC 2.3.3.13). Genes: leuA (BLASA_0501, H6RP00)
  3-methyl-2-oxobutanoate + acetyl-CoA + H2O = (2S)-2-isopropylmalate + CoA + H(+) [RHEA:21524]
Step 2 of 4: 3-isopropylmalate dehydratase (EC 4.2.1.33). Genes: leuD (BLASA_3833, H6RWP5), leuC (BLASA_3834, H6RWP6)
  (2R,3S)-3-isopropylmalate = (2S)-2-isopropylmalate [RHEA:32287]
Step 3 of 4: 3-isopropylmalate dehydrogenase (EC 1.1.1.85). Genes: leuB (BLASA_3844, H6RWQ5)
  (2R,3S)-3-isopropylmalate + NAD(+) = 4-methyl-2-oxopentanoate + CO2 + NADH [RHEA:32271]
Step 4 of 4: branched-chain-amino-acid transaminase (EC 2.6.1.42). Genes: ilvE (BLASA_3734, H6RVU2)
  L-isoleucine + 2-oxoglutarate = (S)-3-methyl-2-oxopentanoate + L-glutamate [RHEA:24801]
  L-valine + 2-oxoglutarate = 3-methyl-2-oxobutanoate + L-glutamate [RHEA:24813]
  L-leucine + 2-oxoglutarate = 4-methyl-2-oxopentanoate + L-glutamate [RHEA:18321]
